CDP-diacylglycerol biosynthesis in Marilutibacter spongiae

Class: Phospholipid metabolism. Proteins placed by automatic annotation (unreviewed entries).

Sub-pathway: CDP-diacylglycerol from sn-glycerol 3-phosphate
Step 1 of 3: glycerol-3-phosphate 1-O-acyltransferase (EC 2.3.1.15). Genes: plsB (H4F98_05135, A0A7W3Y4Y9)
  sn-glycerol 3-phosphate + an acyl-CoA = a 1-acyl-sn-glycero-3-phosphate + CoA [RHEA:15325]
Step 3 of 3: phosphatidate cytidylyltransferase (EC 2.7.7.41). Genes: H4F98_10270 (A0A7W3Y6C1)
  a 1,2-diacyl-sn-glycero-3-phosphate + CTP + H(+) = a CDP-1,2-diacyl-sn-glycerol + diphosphate [RHEA:16229]
